Pathway: Ribosome biogenesis in eukaryotes - Idiomarina loihiensis GSL 199
KEGG pathway ili03008
Organism: Idiomarina loihiensis GSL 199 (Prokaryotes > Bacteria > other Gammaproteobacteria > Idiomarina)
Genes are placed on KEGG's reference pathway by orthology. The organism may not use every step.
Class: Genetic Information Processing > Translation

[Genes]
- K734_04070: RNase III, dsRNA-specific ribonuclease [K03685; EC 3.1.26.3]
- K734_11580: oligoribonuclease [K13288; EC 3.1.-.-]
